Fructose and mannose metabolism in unclassified Clostridiales 4 (metagenomic species pangenome msp_0790)
Subsystem of Gut microbiome atlas model msp_0790, a genome-scale metabolic model of unclassified Clostridiales 4 (metagenomic species pangenome msp_0790). It holds 4 reactions.
The model file names no subsystems; reactions are grouped by the subsystem or pathway that their identifiers have in BiGG, VMH, KEGG or MetaCyc, so a group may be only a fragment of its pathway.

- D-mannose-6-phosphate <=> D-Mannose1-phosphate in the cytosol. D-Mannose 6-phosphate 1,6-phosphomutase (EC 5.4.2.8), no gene assigned.
- GTP + D-Mannose1-phosphate <=> PPi + GDP-mannose in the cytosol. GTP:alpha-D-mannose-1-phosphate guanylyltransferase (EC 2.7.7.13), no gene assigned.
- L-Rhamnulose 1-phosphate <=> Glycerone-phosphate + L-Lactaldehyde in the cytosol. L-Rhamnulose-1-phosphate lactaldehyde-lyase (EC 4.1.2.19), no gene assigned.
- D-fructose-1-phosphate => Glycerone-phosphate + D-Glyceraldehyde in the cytosol. D-Fructose 1-phosphate D-glyceraldehyde-3-phosphate-lyase (EC 4.1.2.13), no gene assigned.